Organism: Rhizocola hellebori. Proteins placed by automatic annotation (unreviewed entries).

Sub-pathway: L-cysteine from L-homocysteine and L-serine
Step 1 of 2: cystathionine beta-synthase (EC 4.2.1.22). Genes: Rhe02_63230 (A0A8J3QFF4)
  L-homocysteine + L-serine = L,L-cystathionine + H2O [RHEA:10112]

Pathway: L-cysteine biosynthesis (amino-acid biosynthesis) in Rhizocola hellebori.
